Organism: Digitaria exilis
Source: MapMan bin assignment (PLAZA 5.0)

Genes assigned to this bin (5):
Dexi2A01G0025410, Dexi2B01G0024000, Dexi2B01G0025030, Dexi9A01G0008880, Dexi9B01G0008490

MapMan bin: Protein modification > phosphorylation > CMGC protein kinase superfamily > protein kinase (SRPK)
Identifier: 18.4.3.5
Parent bin: Protein modification > phosphorylation > CMGC protein kinase superfamily
